# Cell wall organisation

Organism: Zoysia japonica ssp. nagirizaki
Source: MapMan bin assignment (PLAZA 5.0)

Cell wall organisation > cellulose (51):
- Zjn_sc00142.1.g00140.1.am.mkhc
- Zjn_sc00155.1.g00420.1.sm.mkhc
- Zjn_sc00060.1.g00030.1.sm.mk
- Zjn_sc00069.1.g02210.1.am.mk
- Zjn_sc00030.1.g00120.1.sm.mkhc
- Zjn_sc00002.1.g02670.1.sm.mkhc
- Zjn_sc00058.1.g02210.1.am.mk
- Zjn_sc00016.1.g03420.1.sm.mkhc
- Zjn_sc00071.1.g00330.1.am.mk
- Zjn_sc00143.1.g00880.1.sm.mkhc
- Zjn_sc00001.1.g00280.1.sm.mk
- Zjn_sc00056.1.g03650.1.am.mk
- Zjn_sc00010.1.g01660.1.sm.mkhc
- Zjn_sc00001.1.g04260.1.sm.mkhc
- Zjn_sc00001.1.g04250.1.am.mkhc
- Zjn_sc00023.1.g07240.1.sm.mkhc
- Zjn_sc00149.1.g00030.1.sm.mkhc
- Zjn_sc00031.1.g02760.1.sm.mkhc
- Zjn_sc00023.1.g02460.1.am.mkhc
- Zjn_sc00004.1.g05800.1.am.mk
- Zjn_sc00039.1.g02850.1.am.mk
- Zjn_sc00002.1.g04490.1.am.mk
- Zjn_sc00001.1.g12030.1.sm.mkhc
- Zjn_sc00120.1.g00070.1.am.mkhc
- Zjn_sc00013.1.g07850.1.sm.mkhc
- Zjn_sc00022.1.g03720.1.sm.mkhc
- Zjn_sc00044.1.g01260.1.sm.mkhc
- Zjn_sc00150.1.g00500.1.am.mk
- Zjn_sc00008.1.g09050.1.sm.mkhc
- Zjn_sc00013.1.g09580.1.sm.mkhc
- Zjn_sc00023.1.g06470.1.sm.mk
- Zjn_sc00020.1.g05580.1.sm.mkhc
- Zjn_sc00026.1.g00930.1.sm.mk
- Zjn_sc00049.1.g04290.1.sm.mkhc
- Zjn_sc00018.1.g01430.1.sm.mkhc
- Zjn_sc00018.1.g07490.1.sm.mk
- Zjn_sc00152.1.g00210.1.am.mkhc
- Zjn_sc00007.1.g07250.1.sm.mkhc
- Zjn_sc00058.1.g02680.1.sm.mkhc
- Zjn_sc00025.1.g00600.1.am.mkhc
- Zjn_sc00014.1.g09530.1.sm.mkhc
- Zjn_sc00014.1.g04630.1.sm.mkhc
- Zjn_sc00026.1.g00310.1.sm.mkhc
- Zjn_sc00030.1.g01280.1.sm.mkhc
- Zjn_sc00006.1.g06810.1.sm.mk
- Zjn_sc00029.1.g06070.1.sm.mkhc
- Zjn_sc00001.1.g08210.1.sm.mk
- Zjn_sc00213.1.g00090.1.sm.mkhc
- Zjn_sc00084.1.g01130.1.sm.mkhc
- Zjn_sc00012.1.g10160.1.sm.mkhc
- Zjn_sc00013.1.g04610.1.sm.mkhc

Cell wall organisation > Casparian strip formation (12):
- Zjn_sc05675.1.g00010.1.sm.mk
- Zjn_sc00011.1.g04690.1.sm.mk
- Zjn_sc00007.1.g02620.1.sm.mkhc
- Zjn_sc00110.1.g00870.1.am.mk
- Zjn_sc00089.1.g00380.1.am.mk
- Zjn_sc00007.1.g04980.1.am.mk
- Zjn_sc00023.1.g06890.1.am.mk
- Zjn_sc00071.1.g00120.1.am.mk
- Zjn_sc00058.1.g00840.1.am.mk
- Zjn_sc00150.1.g00800.1.sm.mk
- Zjn_sc00066.1.g02470.1.sm.mk
- Zjn_sc00003.1.g04470.1.am.mk

Cell wall organisation > hemicellulose (143):
- Zjn_sc00001.1.g00180.1.am.mk
- Zjn_sc00001.1.g02140.1.am.mk
- Zjn_sc00001.1.g05410.1.am.mk
- Zjn_sc00001.1.g07250.1.sm.mk
- Zjn_sc00001.1.g07330.1.am.mkhc
- Zjn_sc00001.1.g10020.1.sm.mkhc
- Zjn_sc00002.1.g00910.1.am.mkhc
- Zjn_sc00002.1.g04530.1.am.mk
- Zjn_sc00002.1.g04640.1.am.mk
- Zjn_sc00002.1.g05140.1.am.mk
- Zjn_sc00002.1.g05190.1.am.mk
- Zjn_sc00002.1.g05400.1.sm.mkhc
- Zjn_sc00002.1.g05420.1.am.mk
- Zjn_sc00002.1.g17300.1.am.mk
- Zjn_sc00002.1.g17330.1.am.mkhc
- Zjn_sc00003.1.g00210.1.sm.mk
- Zjn_sc00003.1.g02430.1.sm.mkhc
- Zjn_sc00003.1.g03210.1.am.mk
- Zjn_sc00003.1.g03330.1.am.mk
- Zjn_sc00003.1.g03980.1.sm.mkhc
- Zjn_sc00003.1.g03990.1.sm.mk
- Zjn_sc00003.1.g09000.1.sm.mkhc
- Zjn_sc00003.1.g10350.1.sm.mk
- Zjn_sc00003.1.g10360.1.sm.mk
- Zjn_sc00004.1.g00430.1.am.mk
- Zjn_sc00004.1.g00440.1.am.mk
- Zjn_sc00004.1.g03940.1.am.mk
- Zjn_sc00004.1.g05310.1.am.mk
- Zjn_sc00004.1.g07740.1.sm.mk
- Zjn_sc00004.1.g11920.1.sm.mkhc
- Zjn_sc00005.1.g05450.1.sm.mk
- Zjn_sc00006.1.g02060.1.sm.mk
- Zjn_sc00007.1.g03850.1.am.mk
- Zjn_sc00007.1.g05330.1.sm.mk
- Zjn_sc00007.1.g06380.1.am.mk
- Zjn_sc00008.1.g02000.1.sm.mkhc
- Zjn_sc00008.1.g11580.1.sm.mk
- Zjn_sc00008.1.g11690.1.am.mk
- Zjn_sc00009.1.g01990.1.sm.mkhc
- Zjn_sc00009.1.g02020.1.sm.mk
- Zjn_sc00009.1.g04580.1.am.mkhc
- Zjn_sc00009.1.g04620.1.sm.mkhc
- Zjn_sc00009.1.g04730.1.sm.mk
- Zjn_sc00009.1.g05850.1.am.mk
- Zjn_sc00009.1.g07740.1.sm.mkhc
- Zjn_sc00009.1.g10740.1.sm.mkhc
- Zjn_sc00009.1.g11960.1.sm.mk
- Zjn_sc00010.1.g02440.1.am.mk
- Zjn_sc00011.1.g03180.1.sm.mkhc
- Zjn_sc00012.1.g04720.1.am.mk
- Zjn_sc00012.1.g06240.1.sm.mk
- Zjn_sc00012.1.g08880.1.sm.mkhc
- Zjn_sc00012.1.g09050.1.am.mkhc
- Zjn_sc00013.1.g00350.1.am.mk
- Zjn_sc00013.1.g08340.1.am.mk
- Zjn_sc00013.1.g08350.1.sm.mkhc
- Zjn_sc00013.1.g09130.1.sm.mk
- Zjn_sc00014.1.g00040.1.am.mk
- Zjn_sc00014.1.g00240.1.am.mk
- Zjn_sc00014.1.g08410.1.sm.mkhc
- Zjn_sc00016.1.g00600.1.sm.mkhc
- Zjn_sc00016.1.g00740.1.sm.mk
- Zjn_sc00016.1.g05420.1.sm.mkhc
- Zjn_sc00017.1.g02700.1.am.mkhc
- Zjn_sc00017.1.g04640.1.am.mkhc
- Zjn_sc00017.1.g06320.1.sm.mkhc
- Zjn_sc00017.1.g06360.1.sm.mk
- Zjn_sc00018.1.g03540.1.am.mk
- Zjn_sc00018.1.g03890.1.am.mkhc
- Zjn_sc00020.1.g00540.1.sm.mkhc
- Zjn_sc00020.1.g01000.1.sm.mkhc
- Zjn_sc00020.1.g01960.1.am.mkhc
- Zjn_sc00020.1.g04410.1.sm.mkhc
- Zjn_sc00022.1.g00090.1.am.mk
- Zjn_sc00022.1.g00200.1.am.mk
- Zjn_sc00022.1.g00210.1.sm.mkhc
- Zjn_sc00022.1.g00230.1.am.mk
- Zjn_sc00022.1.g01830.1.am.mk
- Zjn_sc00023.1.g04860.1.am.mk
- Zjn_sc00025.1.g02380.1.am.mk
- Zjn_sc00027.1.g05020.1.sm.mkhc
- Zjn_sc00028.1.g02440.1.sm.mk
- Zjn_sc00028.1.g04340.1.sm.mk
- Zjn_sc00028.1.g04440.1.sm.mkhc
- Zjn_sc00029.1.g01170.1.am.mk
- Zjn_sc00029.1.g05700.1.sm.mkhc
- Zjn_sc00031.1.g00430.1.sm.mkhc
- Zjn_sc00031.1.g01210.1.sm.mk
- Zjn_sc00034.1.g02420.1.sm.mkhc
- Zjn_sc00034.1.g02430.1.sm.mk
- Zjn_sc00034.1.g05150.1.sm.mkhc
- Zjn_sc00034.1.g06260.1.am.mk
- Zjn_sc00036.1.g01460.1.sm.mkhc
- Zjn_sc00039.1.g04600.1.sm.mk
- Zjn_sc00040.1.g04230.1.am.mk
- Zjn_sc00041.1.g00660.1.am.mk
- Zjn_sc00044.1.g03620.1.am.mk
- Zjn_sc00044.1.g05390.1.sm.mkhc
- Zjn_sc00044.1.g05430.1.sm.mkhc
- Zjn_sc00047.1.g00990.1.am.mk
- Zjn_sc00049.1.g03660.1.sm.mk
- Zjn_sc00049.1.g03680.1.am.mk
- Zjn_sc00049.1.g03690.1.am.mk
- Zjn_sc00050.1.g02500.1.am.mk
- Zjn_sc00050.1.g02700.1.am.mk
- Zjn_sc00051.1.g02940.1.sm.mk
- Zjn_sc00053.1.g01260.1.am.mk
- Zjn_sc00056.1.g01810.1.am.mk
- Zjn_sc00059.1.g01690.1.sm.mkhc
- Zjn_sc00063.1.g01520.1.am.mk
- Zjn_sc00067.1.g00190.1.am.mkhc
- Zjn_sc00067.1.g01440.1.am.mkhc
- Zjn_sc00068.1.g01620.1.sm.mkhc
- Zjn_sc00079.1.g00330.1.am.mkhc
- Zjn_sc00081.1.g00670.1.sm.mk
- Zjn_sc00085.1.g00710.1.sm.mkhc
- Zjn_sc00085.1.g00720.1.am.mkhc
- Zjn_sc00088.1.g00210.1.sm.mkhc
- Zjn_sc00089.1.g00200.1.am.mk
- Zjn_sc00090.1.g00210.1.sm.mkhc
- Zjn_sc00093.1.g00160.1.am.mk
- Zjn_sc00094.1.g00750.1.am.mk
- Zjn_sc00094.1.g00760.1.sm.mk
- Zjn_sc00094.1.g00800.1.am.mk
- Zjn_sc00101.1.g00330.1.sm.mkhc
- Zjn_sc00102.1.g01030.1.sm.mkhc
- Zjn_sc00107.1.g00540.1.sm.mk
- Zjn_sc00110.1.g00630.1.am.mk
- Zjn_sc00119.1.g00150.1.am.mk
- Zjn_sc00128.1.g00250.1.sm.mk
- Zjn_sc00131.1.g00160.1.sm.mk
- Zjn_sc00132.1.g00270.1.sm.mk
- Zjn_sc00133.1.g00620.1.sm.mkhc
- Zjn_sc00141.1.g00780.1.am.mkhc
- Zjn_sc00143.1.g00190.1.am.mk
- Zjn_sc00172.1.g00110.1.am.mkhc
- Zjn_sc00179.1.g00290.1.am.mk
- Zjn_sc00246.1.g00030.1.am.mkhc
- Zjn_sc00253.1.g00070.1.am.mk
- Zjn_sc00255.1.g00060.1.am.mk
- Zjn_sc00772.1.g00010.1.am.mk
- Zjn_sc04080.1.g00010.1.am.mk
- Zjn_sc04828.1.g00010.1.sm.mk

Cell wall organisation > pectin (90):
- Zjn_sc00071.1.g00880.1.sm.mk
- Zjn_sc00049.1.g00490.1.am.mk
- Zjn_sc00133.1.g00760.1.am.mk
- Zjn_sc00004.1.g09960.1.am.mk
- Zjn_sc00011.1.g08440.1.am.mk
- Zjn_sc00096.1.g00360.1.sm.mk
- Zjn_sc00134.1.g00370.1.sm.mk
- Zjn_sc00012.1.g03670.1.sm.mk
- Zjn_sc00167.1.g00330.1.sm.mkhc
- Zjn_sc00001.1.g00270.1.am.mk
- Zjn_sc00007.1.g06200.1.sm.mkhc
- Zjn_sc00115.1.g01010.1.am.mk
- Zjn_sc00002.1.g03370.1.am.mkhc
- Zjn_sc00008.1.g06520.1.am.mk
- Zjn_sc00022.1.g03400.1.sm.mkhc
- Zjn_sc00018.1.g04830.1.am.mk
- Zjn_sc00047.1.g02940.1.am.mk
- Zjn_sc00011.1.g04260.1.sm.mkhc
- Zjn_sc00010.1.g00890.1.am.mk
- Zjn_sc00007.1.g06980.1.sm.mk
- Zjn_sc00015.1.g02480.1.am.mk
- Zjn_sc00005.1.g02590.1.am.mk
- Zjn_sc00017.1.g07900.1.am.mk
- Zjn_sc00044.1.g04590.1.am.mk
- Zjn_sc00063.1.g03180.1.sm.mkhc
- Zjn_sc00006.1.g08070.1.am.mk
- Zjn_sc00004.1.g11440.1.sm.mk
- Zjn_sc00001.1.g01020.1.am.mk
- Zjn_sc00014.1.g07900.1.am.mk
- Zjn_sc00027.1.g04140.1.am.mk
- Zjn_sc00009.1.g04560.1.sm.mkhc
- Zjn_sc00052.1.g00040.1.am.mk
- Zjn_sc00007.1.g02690.1.am.mk
- Zjn_sc00082.1.g00710.1.am.mk
- Zjn_sc00111.1.g00150.1.sm.mk
- Zjn_sc00023.1.g04290.1.am.mk
- Zjn_sc00058.1.g00630.1.am.mk
- Zjn_sc00014.1.g07920.1.sm.mk
- Zjn_sc00109.1.g00980.1.am.mk
- Zjn_sc00006.1.g02870.1.am.mk
- Zjn_sc00012.1.g10440.1.sm.mk
- Zjn_sc00008.1.g04970.1.sm.mk
- Zjn_sc02443.1.g00010.1.am.mk
- Zjn_sc00025.1.g00270.1.am.mk
- Zjn_sc00056.1.g03180.1.am.mkhc
- Zjn_sc00045.1.g03830.1.sm.mkhc
- Zjn_sc00112.1.g00920.1.sm.mk
- Zjn_sc00206.1.g00050.1.sm.mkhc
- Zjn_sc00006.1.g01610.1.am.mk
- Zjn_sc00028.1.g03200.1.sm.mkhc
- Zjn_sc00069.1.g02780.1.sm.mk
- Zjn_sc00044.1.g01410.1.sm.mk
- Zjn_sc00004.1.g11330.1.sm.mkhc
- Zjn_sc00001.1.g00420.1.am.mkhc
- Zjn_sc00015.1.g02470.1.sm.mk
- Zjn_sc00030.1.g02020.1.am.mk
- Zjn_sc00067.1.g00320.1.sm.mkhc
- Zjn_sc00003.1.g02620.1.am.mk
- Zjn_sc00021.1.g02020.1.am.mkhc
- Zjn_sc00002.1.g07680.1.sm.mkhc
- Zjn_sc00086.1.g01090.1.am.mk
- Zjn_sc00096.1.g00500.1.am.mk
- Zjn_sc01878.1.g00010.1.sm.mk
- Zjn_sc00039.1.g05480.1.sm.mk
- Zjn_sc00044.1.g03720.1.sm.mk
- Zjn_sc00047.1.g00680.1.am.mk
- Zjn_sc00044.1.g05320.1.sm.mk
- Zjn_sc00002.1.g04560.1.am.mk
- Zjn_sc00057.1.g00490.1.am.mk
- Zjn_sc00098.1.g00120.1.am.mkhc
- Zjn_sc00096.1.g00340.1.sm.mk
- Zjn_sc00002.1.g03850.1.am.mk
- Zjn_sc00003.1.g06000.1.am.mk
- Zjn_sc00156.1.g00020.1.am.mk
- Zjn_sc00027.1.g01870.1.sm.mkhc
- Zjn_sc00069.1.g02970.1.am.mk
- Zjn_sc00067.1.g02970.1.am.mk
- Zjn_sc00022.1.g01030.1.sm.mkhc
- Zjn_sc00037.1.g01650.1.sm.mk
- Zjn_sc00011.1.g02980.1.am.mk
- Zjn_sc00007.1.g04530.1.sm.mkhc
- Zjn_sc00049.1.g02760.1.sm.mk
- Zjn_sc00578.1.g00010.1.am.mk
- Zjn_sc00044.1.g03710.1.sm.mk
- Zjn_sc00093.1.g01340.1.am.mkhc
- Zjn_sc00007.1.g04540.1.sm.mkhc
- Zjn_sc00023.1.g02960.1.am.mk
- Zjn_sc00043.1.g01840.1.sm.mk
- Zjn_sc00005.1.g02100.1.sm.mkhc
- Zjn_sc00008.1.g06720.1.am.mk

Cell wall organisation > cell wall proteins (113):
- Zjn_sc00002.1.g14040.1.am.mk
- Zjn_sc00020.1.g06650.1.am.mk
- Zjn_sc00054.1.g01420.1.sm.mk
- Zjn_sc00030.1.g01620.1.sm.mkhc
- Zjn_sc00053.1.g01010.1.sm.mkhc
- Zjn_sc00047.1.g01210.1.sm.mk
- Zjn_sc00225.1.g00100.1.am.mk
- Zjn_sc00016.1.g01050.1.sm.mk
- Zjn_sc00014.1.g07630.1.am.mkhc
- Zjn_sc00020.1.g06670.1.am.mk
- Zjn_sc00003.1.g12000.1.sm.mk
- Zjn_sc00013.1.g10290.1.am.mk
- Zjn_sc00009.1.g03990.1.sm.mk
- Zjn_sc00019.1.g00540.1.am.mkhc
- Zjn_sc00024.1.g02320.1.am.mk
- Zjn_sc00147.1.g00360.1.am.mk
- Zjn_sc00004.1.g08240.1.sm.mkhc
- Zjn_sc00206.1.g00120.1.am.mk
- Zjn_sc00008.1.g00530.1.sm.mk
- Zjn_sc00012.1.g01530.1.am.mk
- Zjn_sc00013.1.g06570.1.es.mkhc
- Zjn_sc00060.1.g02130.1.am.mkhc
- Zjn_sc00092.1.g00400.1.am.mk
- Zjn_sc00040.1.g03160.1.am.mk
- Zjn_sc00005.1.g08740.1.am.mk
- Zjn_sc00002.1.g14050.1.sm.mk
- Zjn_sc00014.1.g06900.1.am.mkhc
- Zjn_sc00014.1.g08790.1.am.mk
- Zjn_sc00005.1.g08690.1.am.mk
- Zjn_sc00105.1.g01190.1.sm.mkhc
- Zjn_sc00051.1.g01870.1.sm.mkhc
- Zjn_sc00102.1.g01200.1.sm.mk
- Zjn_sc00184.1.g00010.1.am.mk
- Zjn_sc00038.1.g01700.1.am.mk
- Zjn_sc00014.1.g07620.1.sm.mkhc
- Zjn_sc00068.1.g02510.1.sm.mk
- Zjn_sc00018.1.g02180.1.am.mk
- Zjn_sc01093.1.g00010.1.am.mk
- Zjn_sc00005.1.g05380.1.am.mk
- Zjn_sc00005.1.g04260.1.am.mk
- Zjn_sc00001.1.g05280.1.sm.mkhc
- Zjn_sc00016.1.g03750.1.sm.mk
- Zjn_sc00014.1.g07040.1.am.mk
- Zjn_sc00095.1.g00320.1.am.mkhc
- Zjn_sc00014.1.g10190.1.sm.mk
- Zjn_sc00013.1.g06880.1.am.mk
- Zjn_sc00138.1.g00540.1.sm.mk
- Zjn_sc00069.1.g01460.1.am.mk
- Zjn_sc00108.1.g00480.1.sm.mk
- Zjn_sc00013.1.g00940.1.sm.mk
- Zjn_sc00020.1.g03830.1.sm.mk
- Zjn_sc00042.1.g01840.1.am.mk
- Zjn_sc00108.1.g00460.1.sm.mk
- Zjn_sc00019.1.g02680.1.sm.mk
- Zjn_sc00005.1.g08720.1.am.mk
- Zjn_sc00014.1.g06850.1.sm.mkhc
- Zjn_sc00003.1.g13820.1.am.mk
- Zjn_sc00003.1.g11980.1.sm.mk
- Zjn_sc00015.1.g04590.1.am.mk
- Zjn_sc00013.1.g06960.1.am.mkhc
- Zjn_sc00047.1.g01200.1.am.mk
- Zjn_sc00108.1.g00470.1.am.mk
- Zjn_sc00063.1.g03430.1.am.mk
- Zjn_sc00003.1.g13380.1.sm.mkhc
- Zjn_sc00065.1.g01740.1.am.mk
- Zjn_sc00108.1.g00560.1.sm.mk
- Zjn_sc00020.1.g06660.1.am.mk
- Zjn_sc00015.1.g05110.1.am.mk
- Zjn_sc00009.1.g08130.1.am.mk
- Zjn_sc00013.1.g08700.1.am.mk
- Zjn_sc02892.1.g00010.1.am.mk
- Zjn_sc00027.1.g06340.1.am.mkhc
- Zjn_sc00008.1.g09630.1.am.mk
- Zjn_sc00011.1.g06280.1.am.mk
- Zjn_sc00002.1.g15510.1.sm.mkhc
- Zjn_sc00015.1.g08090.1.sm.mk
- Zjn_sc00138.1.g00650.1.am.mk
- Zjn_sc00007.1.g04960.1.am.mk
- Zjn_sc00008.1.g01250.1.am.mk
- Zjn_sc00040.1.g04870.1.am.mk
- Zjn_sc00026.1.g03180.1.am.mk
- Zjn_sc00002.1.g15910.1.am.mk
- Zjn_sc00030.1.g02970.1.sm.mk
- Zjn_sc00004.1.g07780.1.am.mk
- Zjn_sc00012.1.g07220.1.sm.mk
- Zjn_sc00102.1.g01190.1.sm.mk
- Zjn_sc00060.1.g01580.1.am.mk
- Zjn_sc00002.1.g12180.1.am.mk
- Zjn_sc00030.1.g02890.1.am.mk
- Zjn_sc00002.1.g14060.1.am.mk
- Zjn_sc00013.1.g07540.1.sm.mk
- Zjn_sc00005.1.g08730.1.sm.mk
- Zjn_sc00018.1.g02920.1.am.mk
- Zjn_sc00002.1.g11870.1.sm.mk
- Zjn_sc07626.1.g00010.1.am.mk
- Zjn_sc00030.1.g01520.1.am.mk
- Zjn_sc00014.1.g07660.1.am.mk
- Zjn_sc00025.1.g04210.1.sm.mk
- Zjn_sc00009.1.g07080.1.am.mk
- Zjn_sc00043.1.g02790.1.sm.mkhc
- Zjn_sc00002.1.g13400.1.am.mk
- Zjn_sc00040.1.g03690.1.sm.mk
- Zjn_sc00026.1.g02550.1.sm.mk
- Zjn_sc00003.1.g09960.1.am.mk
- Zjn_sc00051.1.g00340.1.sm.mk
- Zjn_sc00009.1.g08800.1.sm.mk
- Zjn_sc00008.1.g05100.1.am.mk
- Zjn_sc00038.1.g01240.1.am.mk
- Zjn_sc00020.1.g06690.1.am.mk
- Zjn_sc00008.1.g03580.1.sm.mk
- Zjn_sc00030.1.g01630.1.sm.mkhc
- Zjn_sc00006.1.g00900.1.am.mk
- Zjn_sc00022.1.g01480.1.sm.mk

Cell wall organisation > cell wall hydroxycinnamic acids (3):
- Zjn_sc00069.1.g02590.1.am.mk
- Zjn_sc00036.1.g03290.1.sm.mkhc
- Zjn_sc00037.1.g01300.1.am.mk

Cell wall organisation > lignin (46):
- Zjn_sc00008.1.g09760.1.sm.mkhc
- Zjn_sc00002.1.g06480.1.am.mkhc
- Zjn_sc00017.1.g00760.1.sm.mkhc
- Zjn_sc00121.1.g00380.1.am.mk
- Zjn_sc00056.1.g02180.1.sm.mkhc
- Zjn_sc00037.1.g01790.1.am.mkhc
- Zjn_sc00086.1.g00950.1.am.mkhc
- Zjn_sc00015.1.g02170.1.sm.mkhc
- Zjn_sc00047.1.g03470.1.sm.mkhc
- Zjn_sc00008.1.g04550.1.sm.mk
- Zjn_sc00016.1.g04900.1.sm.mkhc
- Zjn_sc00135.1.g00490.1.sm.mkhc
- Zjn_sc00040.1.g04970.1.sm.mk
- Zjn_sc00012.1.g06270.1.am.mk
- Zjn_sc00004.1.g12110.1.am.mkhc
- Zjn_sc00049.1.g01340.1.sm.mkhc
- Zjn_sc00003.1.g02150.1.sm.mkhc
- Zjn_sc00040.1.g04960.1.am.mk
- Zjn_sc00009.1.g07030.1.am.mk
- Zjn_sc00129.1.g00550.1.sm.mkhc
- Zjn_sc00129.1.g00530.1.am.mkhc
- Zjn_sc00002.1.g03310.1.sm.mkhc
- Zjn_sc00015.1.g04940.1.sm.mkhc
- Zjn_sc00089.1.g00010.1.sm.mkhc
- Zjn_sc00004.1.g03650.1.sm.mkhc
- Zjn_sc00132.1.g00750.1.sm.mkhc
- Zjn_sc00063.1.g01760.1.sm.mkhc
- Zjn_sc00086.1.g02430.1.sm.mkhc
- Zjn_sc00023.1.g05050.1.am.mkhc
- Zjn_sc00015.1.g04960.1.sm.mkhc
- Zjn_sc00004.1.g02790.1.sm.mkhc
- Zjn_sc00043.1.g03220.1.am.mk
- Zjn_sc00049.1.g02190.1.sm.mk
- Zjn_sc00019.1.g02270.1.am.mk
- Zjn_sc00334.1.g00020.1.sm.mk
- Zjn_sc00009.1.g07020.1.sm.mk
- Zjn_sc00040.1.g02680.1.sm.mk
- Zjn_sc00021.1.g00790.1.am.mk
- Zjn_sc00045.1.g02170.1.am.mkhc
- Zjn_sc00066.1.g02230.1.am.mk
- Zjn_sc00092.1.g02180.1.sm.mkhc
- Zjn_sc00007.1.g01220.1.am.mkhc
- Zjn_sc00040.1.g05010.1.am.mk
- Zjn_sc00027.1.g06060.1.sm.mkhc
- Zjn_sc00025.1.g04100.1.am.mk
- Zjn_sc00022.1.g07630.1.sm.mk

Cell wall organisation > callose (10):
- Zjn_sc00073.1.g00540.1.am.mkhc
- Zjn_sc00147.1.g00270.1.es.mkhc
- Zjn_sc00203.1.g00100.1.sm.mkhc
- Zjn_sc00068.1.g03670.1.sm.mkhc
- Zjn_sc00066.1.g00060.1.sm.mkhc
- Zjn_sc00050.1.g02820.1.sm.mkhc
- Zjn_sc00009.1.g11690.1.sm.mkhc
- Zjn_sc00002.1.g16650.1.sm.mkhc
- Zjn_sc00001.1.g05970.1.cf.mkhc
- Zjn_sc00073.1.g00470.1.sm.mkhc

Cell wall organisation > sporopollenin (13):
- Zjn_sc00005.1.g07150.1.am.mk
- Zjn_sc00013.1.g09000.1.sm.mkhc
- Zjn_sc00020.1.g04680.1.sm.mk
- Zjn_sc00071.1.g01380.1.sm.mk
- Zjn_sc00056.1.g00070.1.sm.mk
- Zjn_sc00016.1.g03600.1.sm.mkhc
- Zjn_sc00002.1.g13360.1.am.mk
- Zjn_sc00018.1.g04030.1.sm.mk
- Zjn_sc00227.1.g00080.1.am.mk
- Zjn_sc00124.1.g00090.1.sm.mk
- Zjn_sc00003.1.g11290.1.am.mk
- Zjn_sc00087.1.g01060.1.sm.mkhc
- Zjn_sc00001.1.g12370.1.sm.mk

Cell wall organisation > cutin and suberin (46):
Zjn_sc00001.1.g00530.1.sm.mk, Zjn_sc00006.1.g04180.1.am.mk, Zjn_sc00007.1.g10700.1.am.mk, Zjn_sc00008.1.g03740.1.am.mk, Zjn_sc00008.1.g05900.1.am.mk, Zjn_sc00009.1.g00290.1.am.mkhc, Zjn_sc00010.1.g02770.1.sm.mkhc, Zjn_sc00012.1.g02120.1.sm.mkhc, Zjn_sc00012.1.g06190.1.am.mk, Zjn_sc00012.1.g07580.1.sm.mkhc, Zjn_sc00014.1.g04620.1.am.mkhc, Zjn_sc00015.1.g02300.1.sm.mkhc, Zjn_sc00015.1.g08120.1.sm.mk, Zjn_sc00016.1.g01940.1.sm.mkhc, Zjn_sc00016.1.g06270.1.am.mkhc, Zjn_sc00017.1.g04720.1.am.mk, Zjn_sc00017.1.g07780.1.sm.mk, Zjn_sc00018.1.g05730.1.sm.mk, Zjn_sc00018.1.g07670.1.am.mk, Zjn_sc00020.1.g02580.1.am.mk, Zjn_sc00022.1.g07100.1.sm.mkhc, Zjn_sc00027.1.g06360.1.sm.mkhc, Zjn_sc00034.1.g00210.1.sm.mkhc, Zjn_sc00039.1.g05030.1.sm.mk, Zjn_sc00045.1.g01190.1.am.mk,
Zjn_sc00053.1.g00100.1.am.mkhc, Zjn_sc00053.1.g00550.1.am.mk, Zjn_sc00054.1.g00170.1.am.mk, Zjn_sc00054.1.g00180.1.sm.mkhc, Zjn_sc00056.1.g04810.1.am.mk, Zjn_sc00067.1.g02270.1.am.mk, Zjn_sc00067.1.g02280.1.am.mk, Zjn_sc00069.1.g02080.1.am.mk, Zjn_sc00078.1.g01560.1.am.mkhc, Zjn_sc00078.1.g03120.1.sm.mkhc, Zjn_sc00078.1.g03130.1.sm.mk, Zjn_sc00078.1.g03370.1.am.mkhc, Zjn_sc00086.1.g02970.1.sm.mk, Zjn_sc00092.1.g01120.1.am.mkhc, Zjn_sc00102.1.g01400.1.am.mk, Zjn_sc00115.1.g00410.1.sm.mkhc, Zjn_sc00130.1.g00280.1.am.mkhc, Zjn_sc00141.1.g00010.1.am.mk, Zjn_sc00141.1.g00030.1.am.mk, Zjn_sc00182.1.g00210.1.am.mk, Zjn_sc00341.1.g00010.1.am.mk

Identifier: 21
Child terms with annotated genes: Cell wall organisation > cellulose (51); Cell wall organisation > Casparian strip formation (12); Cell wall organisation > hemicellulose (143); Cell wall organisation > pectin (90); Cell wall organisation > cell wall proteins (113); Cell wall organisation > cell wall hydroxycinnamic acids (3); Cell wall organisation > lignin (46); Cell wall organisation > callose (10); Cell wall organisation > sporopollenin (13); Cell wall organisation > cutin and suberin (46)
